# Cell division > DNA replication > organelle machinery > genome stability maintenance > recombinase (RecA)

Organism: Manihot esculenta
Source: MapMan bin assignment (MapMan store resource 540)

Genes assigned to this bin (5):
LOC110601917 LOC110602983 LOC110611720 LOC110623532 manes.03g031100

Identifier: 13.1.6.8.1
Parent bin: Cell division > DNA replication > organelle machinery > genome stability maintenance
